XMP biosynthesis via de novo pathway in Ruegeria intermedia

Class: Purine metabolism. Proteins placed by automatic annotation (unreviewed entries).

Sub-pathway: XMP from IMP
Step 1 of 1: IMP dehydrogenase (EC 1.1.1.205). Genes: guaB (SAMN05444279_10247, A0A1M4T7E4)
  IMP + NAD(+) + H2O = XMP + NADH + H(+) [RHEA:11708]
